One subsystem of EMBL GEMs Lactobacillus perolens DSM 12744, a genome-scale metabolic model of Lactobacillus perolens DSM 12744: 4 reactions and 2 genes.
The model file names no subsystems; reactions are grouped by the subsystem or pathway that their identifiers have in BiGG, VMH, KEGG or MetaCyc, so a group may be only a fragment of its pathway.

- Reduced thioredoxin + L methionine R oxide → H2O + L-Methionine + Oxidized thioredoxin in the cytosol. L methionine R oxide reductase  trdrd, encoded by WP_057820114.1.
- Hydrogen peroxide + L-Methionine → H2O + L methionine R oxide in the cytosol. L methionine R oxide  H2O2, encoded by WP_057820114.1.
- Hydrogen peroxide + L-Methionine → H2O + L Methionine S oxide in the cytosol. L methionine S oxide reductase  H2O2, encoded by WP_057820116.1.
- Reduced thioredoxin + L Methionine S oxide → H2O + L-Methionine + Oxidized thioredoxin in the cytosol. L methionine S oxide reductase  trdrd (EC 1.8.4.13, 1.8.4.14), encoded by WP_057820116.1.

Subsystem: Amino acids and related molecules